Protoheme biosynthesis in Flavobacterium flevense

Class: Porphyrin-containing compound metabolism. Proteins placed by automatic annotation (unreviewed entries).

Sub-pathway: protoheme from protoporphyrin-IX
Step 1 of 1: protoporphyrin ferrochelatase (EC 4.98.1.1); coproporphyrin ferrochelatase (EC 4.99.1.9). Genes: hemH (FFL01_03140, A0A4Y4ARG4)
  heme b + 2 H(+) = protoporphyrin IX + Fe(2+) [RHEA:22584]
  Fe-coproporphyrin III + 2 H(+) = coproporphyrin III + Fe(2+) [RHEA:49572]
